GMP biosynthesis in Arthrobacter echini

Class: Purine metabolism. Proteins placed by automatic annotation (unreviewed entries).

Sub-pathway: GMP from XMP (L-Gln route)
Step 1 of 1: GMP synthase (glutamine-hydrolyzing) (EC 6.3.5.2). Genes: guaA (E8P82_12215, A0A4S5E2D9), guaA (FQ377_00175, A0A5D0XT18)
  XMP + L-glutamine + ATP + H2O = GMP + L-glutamate + AMP + diphosphate + 2 H(+) [RHEA:11680]
